# Spliceosome - Vulpes lagopus (Arctic fox) (part 1 of 2)
KEGG pathway vlg03040
Organism: Vulpes lagopus (Arctic fox) (Eukaryotes > Animals > Mammals > Carnivora)
The steps and any description are KEGG's general ones. This genome's genes are matched to them by orthology.
Class: Genetic Information Processing > Transcription

After transcription, eukaryotic mRNA precursors contain protein-coding exons and noncoding introns. In the following splicing, introns are excised and exons are joined by a macromolecular complex, the spliceosome. The standard spliceosome is made up of five small nuclear ribonucleoproteins (snRNPs), U1, U2, U4, U5, and U6 snRNPs, and several spliceosome-associated proteins (SAPs). Spliceosomes are not a simple stable complex, but a dynamic family of particles that assemble on the mRNA precursor and help fold it into a conformation that allows transesterification to proceed. Various spliceosome forms (e.g. A-, B- and C-complexes) have been identified.

[Genes]
  HNRNPA3 (121471369): heterogeneous nuclear ribonucleoprotein A3 isoform X1 [K12741]
  121471480: small nuclear ribonucleoprotein G-like [K11099]
  PRPF19 (121471754): pre-mRNA-processing factor 19 [K10599; EC 2.3.2.27]
  121472097: protein mago nashi homolog [K12877]
  SART1 (121472131): U4/U6.U5 tri-snRNP-associated protein 1 [K11984]
  SF3B2 (121472340): splicing factor 3B subunit 2 isoform X1 [K12829]
  SNRPE (121472347): small nuclear ribonucleoprotein E [K11097]
  121472373: U6 spliceosomal RNA [K14280]
  121472375: U6 spliceosomal RNA [K14280]
  121472377: U6 spliceosomal RNA [K14280]
  121472378: U6 spliceosomal RNA [K14280]
  121472380: U6 spliceosomal RNA [K14280]
  121472382: U6 spliceosomal RNA [K14280]
  121472383: U6 spliceosomal RNA [K14280]
  121472384: U6 spliceosomal RNA [K14280]
  121472385: U6 spliceosomal RNA [K14280]
  121472386: U6 spliceosomal RNA [K14280]
  121472387: U6 spliceosomal RNA [K14280]
  121472389: U6 spliceosomal RNA [K14280]
  121472390: U6 spliceosomal RNA [K14280]
  121472392: U6 spliceosomal RNA [K14280]
  121472393: U6 spliceosomal RNA [K14280]
  121472394: U6 spliceosomal RNA [K14280]
  121472395: U6 spliceosomal RNA [K14280]
  121472396: U6 spliceosomal RNA [K14280]
  121472399: U1 spliceosomal RNA [K14276]
  121472400: U6 spliceosomal RNA [K14280]
  121472401: U6 spliceosomal RNA [K14280]
  121472402: U6 spliceosomal RNA [K14280]
  121472403: U6 spliceosomal RNA [K14280]
  121472422: U2 spliceosomal RNA [K14277]
  121472429: U2 spliceosomal RNA [K14277]
  121472438: U6 spliceosomal RNA [K14280]
  121472439: U6 spliceosomal RNA [K14280]
  121472440: U6 spliceosomal RNA [K14280]
  121472442: U6 spliceosomal RNA [K14280]
  121472443: U6 spliceosomal RNA [K14280]
  121472444: U6 spliceosomal RNA [K14280]
  121472445: U6 spliceosomal RNA [K14280]
  121472446: U6 spliceosomal RNA [K14280]
  121472447: U6 spliceosomal RNA [K14280]
  121472448: U6 spliceosomal RNA [K14280]
  121472449: U6 spliceosomal RNA [K14280]
  121472450: U6 spliceosomal RNA [K14280]
  121472451: U6 spliceosomal RNA [K14280]
  121472452: U6 spliceosomal RNA [K14280]
  121472453: U6 spliceosomal RNA [K14280]
  121472454: U6 spliceosomal RNA [K14280]
  121472455: U6 spliceosomal RNA [K14280]
  121472456: U6 spliceosomal RNA [K14280]
  121472457: U6 spliceosomal RNA [K14280]
  121472458: U6 spliceosomal RNA [K14280]
  121472459: U6 spliceosomal RNA [K14280]
  121472460: U6 spliceosomal RNA [K14280]
  121472461: U6 spliceosomal RNA [K14280]
  121472462: U6 spliceosomal RNA [K14280]
  121472463: U6 spliceosomal RNA [K14280]
  121472465: U6 spliceosomal RNA [K14280]
  121472466: U6 spliceosomal RNA [K14280]
  121472468: U6 spliceosomal RNA [K14280]
  121472469: U6 spliceosomal RNA [K14280]
  121472571: NHP2-like protein 1 [K12845]
  DDX5 (121472709): probable ATP-dependent RNA helicase DDX5 [K12823; EC 5.6.2.7]
  SRSF2 (121472721): serine/arginine-rich splicing factor 2 [K12891]
  CWC25 (121472951): pre-mRNA-splicing factor CWC25 homolog [K28450]
  121473049: small nuclear ribonucleoprotein G-like [K11099]
  PPIL1 (121473100): peptidyl-prolyl cis-trans isomerase-like 1 [K12733; EC 5.2.1.8]
  PRPF8 (121473397): pre-mRNA-processing-splicing factor 8 [K12856]
  CASC3 (121473667): protein CASC3 [K14323]
  EFTUD2 (121473712): 116 kDa U5 small nuclear ribonucleoprotein component [K12852]
  121473810: U6 snRNA-associated Sm-like protein LSm5 [K12624]
  HSPA1L (121473836): heat shock 70 kDa protein 1-like [K03283]
  121473905: small nuclear ribonucleoprotein F-like [K11098]
  DHX8 (121473907): ATP-dependent RNA helicase DHX8 [K12818; EC 5.6.2.6]
  ALYREF (121474034): THO complex subunit 4 [K12881]
  121474063: small nuclear ribonucleoprotein E [K11097]
  SRSF1 (121474133): serine/arginine-rich splicing factor 1 [K12890]
  EIF4A3 (121474161): eukaryotic initiation factor 4A-III [K13025; EC 5.6.2.7]
  DDX42 (121474162): ATP-dependent RNA helicase DDX42 isoform X1 [K12835; EC 5.6.2.7]
  121474276: U6 spliceosomal RNA [K14280]
  121474277: U6 spliceosomal RNA [K14280]
  121474278: U6 spliceosomal RNA [K14280]
  121474279: U6 spliceosomal RNA [K14280]
  121474280: U6 spliceosomal RNA [K14280]
  121474281: U1 spliceosomal RNA [K14276]
  121474282: U6 spliceosomal RNA [K14280]
  121474283: U6 spliceosomal RNA [K14280]
  121474284: U6 spliceosomal RNA [K14280]
  121474285: U6 spliceosomal RNA [K14280]
  121474287: U6 spliceosomal RNA [K14280]
  121474288: U6 spliceosomal RNA [K14280]
  121474289: U6 spliceosomal RNA [K14280]
  121474290: U6 spliceosomal RNA [K14280]
  121474291: U6 spliceosomal RNA [K14280]
  121474292: U6 spliceosomal RNA [K14280]
  121474293: U1 spliceosomal RNA [K14276]
  121474294: U6 spliceosomal RNA [K14280]
  121474295: U6 spliceosomal RNA [K14280]
  121474296: U6 spliceosomal RNA [K14280]
  121474297: U6 spliceosomal RNA [K14280]
  121474298: U6 spliceosomal RNA [K14280]
  121474299: U6 spliceosomal RNA [K14280]
  121474300: U6 spliceosomal RNA [K14280]
  121474301: U6 spliceosomal RNA [K14280]
  121474303: U6 spliceosomal RNA [K14280]
  121474305: U2 spliceosomal RNA [K14277]
  121474306: U6 spliceosomal RNA [K14280]
  121474307: U6 spliceosomal RNA [K14280]
  121474308: U6 spliceosomal RNA [K14280]
  121474310: U6 spliceosomal RNA [K14280]
  121474311: U6 spliceosomal RNA [K14280]
  121474312: U6 spliceosomal RNA [K14280]
  121474313: U6 spliceosomal RNA [K14280]
  121474314: U6 spliceosomal RNA [K14280]
  121474315: U6 spliceosomal RNA [K14280]
  121474316: U2 spliceosomal RNA [K14277]
  121474317: U6 spliceosomal RNA [K14280]
  121474319: U6 spliceosomal RNA [K14280]
  121474321: U6 spliceosomal RNA [K14280]
  121474323: U6 spliceosomal RNA [K14280]
  121474327: U6 spliceosomal RNA [K14280]
  121474328: U2 spliceosomal RNA [K14277]
  121474329: U6 spliceosomal RNA [K14280]
  121474330: U6 spliceosomal RNA [K14280]
  121474331: U6 spliceosomal RNA [K14280]
  121474332: U6 spliceosomal RNA [K14280]
  121474339: U2 spliceosomal RNA [K14277]
  121474351: U2 spliceosomal RNA [K14277]
  121474362: U2 spliceosomal RNA [K14277]
  121474372: U2 spliceosomal RNA [K14277]
  121474387: U4 spliceosomal RNA [K14278]
  121474392: U4 spliceosomal RNA [K14278]
  121474398: U4 spliceosomal RNA [K14278]
  121474400: U4 spliceosomal RNA [K14278]
  121474401: U4 spliceosomal RNA [K14278]
  121474406: U1 spliceosomal RNA [K14276]
  121474407: U5 spliceosomal RNA [K14279]
  121474408: U6 spliceosomal RNA [K14280]
  121474409: U6 spliceosomal RNA [K14280]
  121474410: U6 spliceosomal RNA [K14280]
  121474411: U6 spliceosomal RNA [K14280]
  LSM5 (121474458): U6 snRNA-associated Sm-like protein LSm5 [K12624]
  121474506: U6 snRNA-associated Sm-like protein LSm3 [K12622]
  121474640: U4 spliceosomal RNA [K14278]
  TRA2A (121474641): transformer-2 protein homolog alpha isoform X1 [K12897]
  121474660: U5 spliceosomal RNA [K14279]
  121474664: U5 spliceosomal RNA [K14279]
  121474669: U5 spliceosomal RNA [K14279]
  121474674: U6 spliceosomal RNA [K14280]
  121474678: U6 spliceosomal RNA [K14280]
  121474680: U6 spliceosomal RNA [K14280]
  121474683: U6 spliceosomal RNA [K14280]
  121474687: U6 spliceosomal RNA [K14280]
  121474693: U6 spliceosomal RNA [K14280]
  121474697: U6 spliceosomal RNA [K14280]
  121474698: U6 spliceosomal RNA [K14280]
  121474701: U6 spliceosomal RNA [K14280]
  121474702: retinitis pigmentosa 9 protein-like [K19604]
  121474707: U6 spliceosomal RNA [K14280]
  121474711: U6 spliceosomal RNA [K14280]
  121474714: U6 spliceosomal RNA [K14280]
  121474718: U6 spliceosomal RNA [K14280]
  121474723: U6 spliceosomal RNA [K14280]
  121474724: retinitis pigmentosa 9 protein [K19604]
  121474728: U6 spliceosomal RNA [K14280]
  121474731: U6 spliceosomal RNA [K14280]
  121474737: U6 spliceosomal RNA [K14280]
  121474741: U6 spliceosomal RNA [K14280]
  121474746: U6 spliceosomal RNA [K14280]
  121474748: U6 spliceosomal RNA [K14280]
  121474753: U6 spliceosomal RNA [K14280]
  121474759: U6 spliceosomal RNA [K14280]
  LSM8 (121474763): LSM8 homolog, U6 small nuclear RNA associated [K12627]
  121474764: U6 spliceosomal RNA [K14280]
  121474768: LOW QUALITY PROTEIN: heat shock cognate 71 kDa protein-like [K03283]
  121474771: U6 spliceosomal RNA [K14280]
  121474777: U6 spliceosomal RNA [K14280]
  121474783: U6 spliceosomal RNA [K14280]
  121474789: U6 spliceosomal RNA [K14280]
  121474790: LOW QUALITY PROTEIN: polyglutamine-binding protein 1-like [K12865]
  121474793: U6 spliceosomal RNA [K14280]
  121474798: U6 spliceosomal RNA [K14280]
  121474802: U6 spliceosomal RNA [K14280]
  121474803: U6 spliceosomal RNA [K14280]
  121474806: U6 spliceosomal RNA [K14280]
  121474813: U6 spliceosomal RNA [K14280]
  121474818: U6 spliceosomal RNA [K14280]
  121474826: U6 spliceosomal RNA [K14280]
  121474831: U6 spliceosomal RNA [K14280]
  121474836: U6 spliceosomal RNA [K14280]
  121474840: U6 spliceosomal RNA [K14280]
  121474845: U6 spliceosomal RNA [K14280]
  121474851: U6 spliceosomal RNA [K14280]
  121474856: U6 spliceosomal RNA [K14280]
  121474857: U6 spliceosomal RNA [K14280]
  121474861: U6 spliceosomal RNA [K14280]
  121474867: U6 spliceosomal RNA [K14280]
  121474873: U6 spliceosomal RNA [K14280]
  121474878: U6 spliceosomal RNA [K14280]
  121474884: U6 spliceosomal RNA [K14280]
  121474894: U6 spliceosomal RNA [K14280]
  121474899: U6 spliceosomal RNA [K14280]
  121474903: U6 spliceosomal RNA [K14280]
  121474909: U6 spliceosomal RNA [K14280]
  121474911: U6 spliceosomal RNA [K14280]
  121474916: U6 spliceosomal RNA [K14280]
  121474930: U6 spliceosomal RNA [K14280]
  121474937: U6 spliceosomal RNA [K14280]
  121474949: U6 spliceosomal RNA [K14280]
  121474954: U6 spliceosomal RNA [K14280]
  121474960: U6 spliceosomal RNA [K14280]
  121474969: U6 spliceosomal RNA [K14280]
  121474977: U6 spliceosomal RNA [K14280]
  121474985: U6 spliceosomal RNA [K14280]
  121475000: U6 spliceosomal RNA [K14280]
  121475008: U6 spliceosomal RNA [K14280]
  121475016: U6 spliceosomal RNA [K14280]
  121475022: U6 spliceosomal RNA [K14280]
  121475030: U6 spliceosomal RNA [K14280]
  121475038: U6 spliceosomal RNA [K14280]
  121475043: U6 spliceosomal RNA [K14280]
  121475054: U1 spliceosomal RNA [K14276]
  121475059: U6 spliceosomal RNA [K14280]
  121475064: U6 spliceosomal RNA [K14280]
  121475069: U6 spliceosomal RNA [K14280]
  121475074: U6 spliceosomal RNA [K14280]
  121475079: U6 spliceosomal RNA [K14280]
  121475090: U6 spliceosomal RNA [K14280]
  121475097: U6 spliceosomal RNA [K14280]
  121475113: U1 spliceosomal RNA [K14276]
  121475116: U6 spliceosomal RNA [K14280]
  121475126: U6 spliceosomal RNA [K14280]
  121475150: U6 spliceosomal RNA [K14280]
  121475152: U6 spliceosomal RNA [K14280]
  121475160: U1 spliceosomal RNA [K14276]
  121475163: U4 spliceosomal RNA [K14278]
  121475164: U4 spliceosomal RNA [K14278]
  121475170: U6 spliceosomal RNA [K14280]
  121475171: U6 spliceosomal RNA [K14280]
  121475172: U6 spliceosomal RNA [K14280]
  121475173: U6 spliceosomal RNA [K14280]
  121475174: U6 spliceosomal RNA [K14280]
  121475176: U6 spliceosomal RNA [K14280]
  121475177: U6 spliceosomal RNA [K14280]
  121475178: U6 spliceosomal RNA [K14280]
  121475180: U6 spliceosomal RNA [K14280]
  121475181: U6 spliceosomal RNA [K14280]
  121475183: U6 spliceosomal RNA [K14280]
  121475184: U6 spliceosomal RNA [K14280]
  121475185: U6 spliceosomal RNA [K14280]
  121475186: U6 spliceosomal RNA [K14280]
  121475187: U6 spliceosomal RNA [K14280]
  121475188: U6 spliceosomal RNA [K14280]
  121475189: U6 spliceosomal RNA [K14280]
  121475191: U6 spliceosomal RNA [K14280]
  121475192: U6 spliceosomal RNA [K14280]
  121475193: U6 spliceosomal RNA [K14280]
  121475194: U6 spliceosomal RNA [K14280]
  121475196: U6 spliceosomal RNA [K14280]
  121475198: U6 spliceosomal RNA [K14280]
  121475204: U2 spliceosomal RNA [K14277]
  121475240: U1 spliceosomal RNA [K14276]
  121475284: U1 spliceosomal RNA [K14276]
  121475298: U6 snRNA-associated Sm-like protein LSm2 [K12621]
  121475380: U2 spliceosomal RNA [K14277]
  THOC5 (121475381): THO complex subunit 5 homolog isoform X1 [K13174]
  SNRPD3 (121475425): small nuclear ribonucleoprotein Sm D3 [K11088]
  121475428: U2 spliceosomal RNA [K14277]
  SRSF9 (121475433): serine/arginine-rich splicing factor 9 [K21123]
  121475434: U2 spliceosomal RNA [K14277]
  121475497: U4 spliceosomal RNA [K14278]
  121475503: U4 spliceosomal RNA [K14278]
  SF3A1 (121475548): splicing factor 3A subunit 1 [K12825]
  121475867: U6 spliceosomal RNA [K14280]
  121475868: U6 spliceosomal RNA [K14280]
  121475869: U6 spliceosomal RNA [K14280]
  121475871: U6 spliceosomal RNA [K14280]
  121475872: U6 spliceosomal RNA [K14280]
  121475873: U6 spliceosomal RNA [K14280]
  121475874: U6 spliceosomal RNA [K14280]
  121475875: U6 spliceosomal RNA [K14280]
  121475876: U6 spliceosomal RNA [K14280]
  121475877: U6 spliceosomal RNA [K14280]
  121475878: U6 spliceosomal RNA [K14280]
  121475879: U6 spliceosomal RNA [K14280]
  121475880: U6 spliceosomal RNA [K14280]
  121475881: U6 spliceosomal RNA [K14280]
  121475882: U6 spliceosomal RNA [K14280]
  121475883: U6 spliceosomal RNA [K14280]
  121475884: U6 spliceosomal RNA [K14280]
  121475885: U6 spliceosomal RNA [K14280]
  121475896: U4 spliceosomal RNA [K14278]
  121475897: U4 spliceosomal RNA [K14278]
  CWC15 (121476465): spliceosome-associated protein CWC15 homolog [K12863]
  121476563: U6 snRNA-associated Sm-like protein LSm3 [K12622]
  121476684: U1 spliceosomal RNA [K14276]
  121476701: U4 spliceosomal RNA [K14278]
  121476703: U5 spliceosomal RNA [K14279]
  121476704: U6 spliceosomal RNA [K14280]
  121476705: U6 spliceosomal RNA [K14280]
  121476706: U6 spliceosomal RNA [K14280]
  121476707: U6 spliceosomal RNA [K14280]
  121476708: U6 spliceosomal RNA [K14280]
  121476709: U6 spliceosomal RNA [K14280]
  121476710: U6 spliceosomal RNA [K14280]
  121476711: U6 spliceosomal RNA [K14280]
  121476712: U6 spliceosomal RNA [K14280]
  121476713: U6 spliceosomal RNA [K14280]
  121476714: U6 spliceosomal RNA [K14280]
  121476716: U6 spliceosomal RNA [K14280]
  121476717: U6 spliceosomal RNA [K14280]
  121476718: U6 spliceosomal RNA [K14280]
  121476719: U6 spliceosomal RNA [K14280]
  121476720: U6 spliceosomal RNA [K14280]
  121476721: U6 spliceosomal RNA [K14280]
  121476722: U6 spliceosomal RNA [K14280]
  121476723: U6 spliceosomal RNA [K14280]
  121476724: U6 spliceosomal RNA [K14280]
  121476725: U6 spliceosomal RNA [K14280]
  121476727: U6 spliceosomal RNA [K14280]
  121476728: U6 spliceosomal RNA [K14280]
  121476729: U6 spliceosomal RNA [K14280]
  121476730: U6 spliceosomal RNA [K14280]
  121476733: U6 spliceosomal RNA [K14280]
  121477186: U1 spliceosomal RNA [K14276]
  121477187: U1 spliceosomal RNA [K14276]
  121477193: U4 spliceosomal RNA [K14278]
  121477196: U4 spliceosomal RNA [K14278]
  121477197: U6 spliceosomal RNA [K14280]
  121477198: U6 spliceosomal RNA [K14280]
  121477199: U6 spliceosomal RNA [K14280]
  121477200: U6 spliceosomal RNA [K14280]
  121477201: U6 spliceosomal RNA [K14280]
  121477202: U6 spliceosomal RNA [K14280]
  121477203: U6 spliceosomal RNA [K14280]
  121477204: U6 spliceosomal RNA [K14280]
  121477206: U6 spliceosomal RNA [K14280]
  121477207: U6 spliceosomal RNA [K14280]
  121477208: U6 spliceosomal RNA [K14280]
  121477210: U6 spliceosomal RNA [K14280]
  121477211: U6 spliceosomal RNA [K14280]
  121477212: U6 spliceosomal RNA [K14280]
  121477213: U6 spliceosomal RNA [K14280]
  121477214: U6 spliceosomal RNA [K14280]
  121477215: U6 spliceosomal RNA [K14280]
  121477216: U6 spliceosomal RNA [K14280]
  121477217: U6 spliceosomal RNA [K14280]
  121477218: U6 spliceosomal RNA [K14280]
  121477219: U6 spliceosomal RNA [K14280]
  121477220: U6 spliceosomal RNA [K14280]
  121477222: U6 spliceosomal RNA [K14280]
  121477227: U6 spliceosomal RNA [K14280]
  TRA2B (121477453): transformer-2 protein homolog beta isoform X1 [K12897]
  121477627: U2 spliceosomal RNA [K14277]
  121477629: U6 spliceosomal RNA [K14280]
  121477631: U6 spliceosomal RNA [K14280]
  121477632: U6 spliceosomal RNA [K14280]
  121477633: U6 spliceosomal RNA [K14280]
  121477634: U6 spliceosomal RNA [K14280]
  121477635: U6 spliceosomal RNA [K14280]
  121477636: U6 spliceosomal RNA [K14280]
  121477637: U6 spliceosomal RNA [K14280]
  121477638: U6 spliceosomal RNA [K14280]
  121477640: U6 spliceosomal RNA [K14280]
  121477641: U6 spliceosomal RNA [K14280]
  121477642: U6 spliceosomal RNA [K14280]
  121477643: U6 spliceosomal RNA [K14280]
  121477644: U6 spliceosomal RNA [K14280]
  121477645: U6 spliceosomal RNA [K14280]
  CRNKL1 (121477950): crooked neck-like protein 1 isoform X1 [K12869]
  CTNNBL1 (121478044): beta-catenin-like protein 1 [K12864]
  PRPF6 (121478080): pre-mRNA-processing factor 6 [K12855]
  121478108: heterogeneous nuclear ribonucleoprotein A1-like [K12741]
  SRSF6 (121478127): serine/arginine-rich splicing factor 6 [K12893]
  SNRPB (121478384): small nuclear ribonucleoprotein-associated proteins B and B' isoform X1 [K11086]
  SNRPB2 (121478441): U2 small nuclear ribonucleoprotein B'' isoform X1 [K11094]
  121478463: U6 spliceosomal RNA [K14280]
  121478464: U6 spliceosomal RNA [K14280]
  121478465: U1 spliceosomal RNA [K14276]
  121478466: U6 spliceosomal RNA [K14280]
  121478468: U6 spliceosomal RNA [K14280]
  121478469: U6 spliceosomal RNA [K14280]
  121478470: U6 spliceosomal RNA [K14280]
  121478471: U6 spliceosomal RNA [K14280]
  121478472: U6 spliceosomal RNA [K14280]
  121478473: U6 spliceosomal RNA [K14280]
  121478474: U6 spliceosomal RNA [K14280]
  121478475: U6 spliceosomal RNA [K14280]
  121478476: U6 spliceosomal RNA [K14280]
  121478477: U2 spliceosomal RNA [K14277]
  121478478: U6 spliceosomal RNA [K14280]
  121478481: U6 spliceosomal RNA [K14280]
  121478636: NHP2-like protein 1 [K12845]
  U2SURP (121478726): U2 snRNP-associated SURP motif-containing protein isoform X1 [K12842]
  121479147: U6 spliceosomal RNA [K14280]
  121479148: U6 spliceosomal RNA [K14280]
  121479149: U6 spliceosomal RNA [K14280]
  121479150: U6 spliceosomal RNA [K14280]
  121479164: U4 spliceosomal RNA [K14278]
  121479165: U4 spliceosomal RNA [K14278]
  121479169: U4 spliceosomal RNA [K14278]
  121479171: U6 spliceosomal RNA [K14280]
  121479172: U6 spliceosomal RNA [K14280]
  121479173: U6 spliceosomal RNA [K14280]
  121479174: U6 spliceosomal RNA [K14280]
  121479175: U6 spliceosomal RNA [K14280]
  121479177: U6 spliceosomal RNA [K14280]
  121479178: U6 spliceosomal RNA [K14280]
  121479179: U6 spliceosomal RNA [K14280]
  121479180: U6 spliceosomal RNA [K14280]
  121479181: U6 spliceosomal RNA [K14280]
  121479182: U6 spliceosomal RNA [K14280]
  121479183: U6 spliceosomal RNA [K14280]
  121479184: U6 spliceosomal RNA [K14280]
  121479185: U6 spliceosomal RNA [K14280]
  121479186: U6 spliceosomal RNA [K14280]
  121479187: U6 spliceosomal RNA [K14280]
  121479189: U6 spliceosomal RNA [K14280]
  121479190: U6 spliceosomal RNA [K14280]
  121479191: U6 spliceosomal RNA [K14280]
  121479193: U6 spliceosomal RNA [K14280]
  121479194: U6 spliceosomal RNA [K14280]
  121479195: U6 spliceosomal RNA [K14280]
  121479196: U6 spliceosomal RNA [K14280]
  121479197: U6 spliceosomal RNA [K14280]
  121479198: U6 spliceosomal RNA [K14280]
  121479199: U6 spliceosomal RNA [K14280]
  121479201: U6 spliceosomal RNA [K14280]
  U2AF1 (121479511): splicing factor U2AF 35 kDa subunit isoform X1 [K12836]
  121479592: U2 spliceosomal RNA [K14277]
  121479595: U4 spliceosomal RNA [K14278]
  121479596: U6 spliceosomal RNA [K14280]
  121479597: U6 spliceosomal RNA [K14280]
  121479598: U6 spliceosomal RNA [K14280]
  121479599: U6 spliceosomal RNA [K14280]
  121479600: U6 spliceosomal RNA [K14280]
  121479601: U6 spliceosomal RNA [K14280]
  121479602: U6 spliceosomal RNA [K14280]
  121479603: U6 spliceosomal RNA [K14280]
  121479604: U6 spliceosomal RNA [K14280]
  121479605: U6 spliceosomal RNA [K14280]
  121479606: U6 spliceosomal RNA [K14280]
  121479607: U6 spliceosomal RNA [K14280]
  121479609: U6 spliceosomal RNA [K14280]
  121479612: U6 spliceosomal RNA [K14280]
  121479613: U6 spliceosomal RNA [K14280]
  121479614: U6 spliceosomal RNA [K14280]
  121479615: U6 spliceosomal RNA [K14280]
  121479616: U6 spliceosomal RNA [K14280]
  121479618: U6 spliceosomal RNA [K14280]
  121479625: U1 spliceosomal RNA [K14276]
  PRPF40B (121479871): pre-mRNA-processing factor 40 homolog B isoform X1 [K12821]
  121479895: small nuclear ribonucleoprotein G [K11099]
  DDX23 (121480011): probable ATP-dependent RNA helicase DDX23 [K12858; EC 5.6.2.7]
  MAGOHB (121480265): protein mago nashi homolog 2 [K12877]
  WBP11 (121480302): WW domain-binding protein 11 [K12866]
  HNRNPA1 (121480303): heterogeneous nuclear ribonucleoprotein A1 [K12741]
  121480371: heterogeneous nuclear ribonucleoprotein A1-like [K12741]
  121480422: U2 spliceosomal RNA [K14277]
  121480424: U2 spliceosomal RNA [K14277]
  121480427: U4 spliceosomal RNA [K14278]
  121480433: U6 spliceosomal RNA [K14280]
  121480434: U6 spliceosomal RNA [K14280]
  121480435: U6 spliceosomal RNA [K14280]
  121480436: U6 spliceosomal RNA [K14280]
  121480437: U6 spliceosomal RNA [K14280]
  121480438: U6 spliceosomal RNA [K14280]
  121480439: U6 spliceosomal RNA [K14280]
  121480440: U6 spliceosomal RNA [K14280]
  121480441: U6 spliceosomal RNA [K14280]
  121480443: U1 spliceosomal RNA [K14276]
  121480444: U6 spliceosomal RNA [K14280]
  121480445: U6 spliceosomal RNA [K14280]
  121480446: U6 spliceosomal RNA [K14280]
  121480447: U6 spliceosomal RNA [K14280]
  121480450: U6 spliceosomal RNA [K14280]
  121480451: U6 spliceosomal RNA [K14280]
  121480452: U6 spliceosomal RNA [K14280]
  121480455: U2 spliceosomal RNA [K14277]
  121480457: U6 spliceosomal RNA [K14280]
  121480466: U2 spliceosomal RNA [K14277]
  SF3B1 (121480539): splicing factor 3B subunit 1 isoform X1 [K12828]
  121480845: U6 spliceosomal RNA [K14280]
  121480846: U6 spliceosomal RNA [K14280]
  121480848: U6 spliceosomal RNA [K14280]
  121480849: U6 spliceosomal RNA [K14280]
  121480850: U6 spliceosomal RNA [K14280]
  121480851: U6 spliceosomal RNA [K14280]
  121480852: U6 spliceosomal RNA [K14280]
  121480856: U6 spliceosomal RNA [K14280]
  121480857: U6 spliceosomal RNA [K14280]
  121480859: U6 spliceosomal RNA [K14280]
  LSM6 (121480878): U6 snRNA-associated Sm-like protein LSm6 [K12625]
  SNRPF (121480889): small nuclear ribonucleoprotein F [K11098]
  121480892: small nuclear ribonucleoprotein E-like [K11097]
  121480898: heterogeneous nuclear ribonucleoprotein M-like isoform X1 [K12887]
  HNRNPC (121480920): heterogeneous nuclear ribonucleoproteins C1/C2 isoform X1 [K12884]
  121481076: THO complex subunit 7 homolog [K13176]
  121481250: U6 snRNA-associated Sm-like protein LSm3 [K12622]
  121481340: protein mago nashi homolog [K12877]
  PPIH (121481468): peptidyl-prolyl cis-trans isomerase H [K09567; EC 5.2.1.8]
  PRPF38A (121481601): pre-mRNA-splicing factor 38A [K12849]
  PLRG1 (121481611): pleiotropic regulator 1 isoform X1 [K12862]
  SNIP1 (121481618): smad nuclear-interacting protein 1 [K13108]
  SF3A3 (121481643): splicing factor 3A subunit 3 [K12827]
  PPIE (121481663): peptidyl-prolyl cis-trans isomerase E isoform X1 [K09564; EC 5.2.1.8]
  121481694: U2 spliceosomal RNA [K14277]
  121481705: U2 spliceosomal RNA [K14277]
  121481715: U4 spliceosomal RNA [K14278]
  121481719: U4 spliceosomal RNA [K14278]
  121481724: U5 spliceosomal RNA [K14279]
  121481725: U5 spliceosomal RNA [K14279]
  121481726: U5 spliceosomal RNA [K14279]
  121481727: U6 spliceosomal RNA [K14280]
  121481728: U6 spliceosomal RNA [K14280]
  121481729: U6 spliceosomal RNA [K14280]
  121481730: U6 spliceosomal RNA [K14280]
  121481731: U6 spliceosomal RNA [K14280]
  121481732: U6 spliceosomal RNA [K14280]
  121481733: U6 spliceosomal RNA [K14280]
  121481734: U6 spliceosomal RNA [K14280]
  121481735: U6 spliceosomal RNA [K14280]
  121481736: U6 spliceosomal RNA [K14280]
  121481737: U6 spliceosomal RNA [K14280]
  121481738: U6 spliceosomal RNA [K14280]
  121481739: U1 spliceosomal RNA [K14276]
  121481740: U6 spliceosomal RNA [K14280]
  121481741: U6 spliceosomal RNA [K14280]
  121481742: U6 spliceosomal RNA [K14280]
  121481743: U6 spliceosomal RNA [K14280]
  121481745: U6 spliceosomal RNA [K14280]
  121481746: U6 spliceosomal RNA [K14280]
  121481748: U6 spliceosomal RNA [K14280]
  121481749: U6 spliceosomal RNA [K14280]
  121481752: U6 spliceosomal RNA [K14280]
  121481753: U6 spliceosomal RNA [K14280]
  PRPF40A (121481840): pre-mRNA-processing factor 40 homolog A isoform X1 [K12821]
  TXNL4A (121482088): thioredoxin-like protein 4A isoform X1 [K12859]
  121482173: U2 spliceosomal RNA [K14277]
  121482174: U4 spliceosomal RNA [K14278]
  121482178: U6 spliceosomal RNA [K14280]
  121482180: U6 spliceosomal RNA [K14280]
  121482181: U6 spliceosomal RNA [K14280]
  121482182: U6 spliceosomal RNA [K14280]
  121482183: U6 spliceosomal RNA [K14280]
  121482184: U6 spliceosomal RNA [K14280]
  121482185: U6 spliceosomal RNA [K14280]
  121482186: U6 spliceosomal RNA [K14280]
  121482187: U6 spliceosomal RNA [K14280]
  121482188: U6 spliceosomal RNA [K14280]
  121482189: U6 spliceosomal RNA [K14280]
  121482190: U6 spliceosomal RNA [K14280]
  121482191: U6 spliceosomal RNA [K14280]
  121482192: U6 spliceosomal RNA [K14280]
  121482193: U6 spliceosomal RNA [K14280]
  121482194: U6 spliceosomal RNA [K14280]
  121482195: U6 spliceosomal RNA [K14280]
  121482196: U6 spliceosomal RNA [K14280]
  121482198: U6 spliceosomal RNA [K14280]
  121482199: U6 spliceosomal RNA [K14280]
  121482200: U6 spliceosomal RNA [K14280]
  121482202: U6 spliceosomal RNA [K14280]
  121482203: U6 spliceosomal RNA [K14280]
  121482204: U6 spliceosomal RNA [K14280]
  121482206: U6 spliceosomal RNA [K14280]
  121482207: U6 spliceosomal RNA [K14280]
  121482211: U6 spliceosomal RNA [K14280]
  121482212: U6 spliceosomal RNA [K14280]
  121482215: U2 spliceosomal RNA [K14277]
  121482373: U6 snRNA-associated Sm-like protein LSm3 [K12622]
  121482391: LOW QUALITY PROTEIN: heat shock cognate 71 kDa protein-like [K03283]
  PQBP1 (121482501): polyglutamine-binding protein 1 [K12865]
  NCBP2L (121482609): nuclear cap-binding protein subunit 2-like [K12883]
  THOC2 (121482808): THO complex subunit 2 isoform X1 [K12879]
  121482867: U1 small nuclear ribonucleoprotein C-like [K11095]
  U2AF2 (121482921): splicing factor U2AF 65 kDa subunit isoform X1 [K12837]
  RBMX (121483145): RNA-binding motif protein, X chromosome [K12885]
  GPKOW (121483165): G-patch domain and KOW motifs-containing protein [K13101]
  121483252: U1 small nuclear ribonucleoprotein C-like [K11095]
  RBMX2 (121483350): RNA-binding motif protein, X-linked 2 [K13107]
  121483624: U6 spliceosomal RNA [K14280]
  121483625: U6 spliceosomal RNA [K14280]
  121483626: U6 spliceosomal RNA [K14280]
  121483627: U6 spliceosomal RNA [K14280]
  121483628: U6 spliceosomal RNA [K14280]
  121483629: U6 spliceosomal RNA [K14280]
  121483630: U6 spliceosomal RNA [K14280]
  121483631: U6 spliceosomal RNA [K14280]
  121483632: U6 spliceosomal RNA [K14280]
  121483633: U6 spliceosomal RNA [K14280]
  121483634: U6 spliceosomal RNA [K14280]
  121483635: U6 spliceosomal RNA [K14280]
  121483637: U6 spliceosomal RNA [K14280]
  121483638: U6 spliceosomal RNA [K14280]
  121483639: U6 spliceosomal RNA [K14280]
  121483641: U6 spliceosomal RNA [K14280]
  121483642: U6 spliceosomal RNA [K14280]
  121483643: U6 spliceosomal RNA [K14280]
  121483644: U6 spliceosomal RNA [K14280]
  121483645: U6 spliceosomal RNA [K14280]
  121483647: U6 spliceosomal RNA [K14280]
  121483648: U6 spliceosomal RNA [K14280]
  121483649: U6 spliceosomal RNA [K14280]
  121483650: U6 spliceosomal RNA [K14280]
  121483651: U6 spliceosomal RNA [K14280]
  121483652: U6 spliceosomal RNA [K14280]
  121483653: U6 spliceosomal RNA [K14280]
  121483654: U6 spliceosomal RNA [K14280]
  121483655: U6 spliceosomal RNA [K14280]
  121483657: U6 spliceosomal RNA [K14280]
  121483658: U6 spliceosomal RNA [K14280]
  121483659: U6 spliceosomal RNA [K14280]
  121483661: U6 spliceosomal RNA [K14280]
  121483663: U6 spliceosomal RNA [K14280]
  121483664: U6 spliceosomal RNA [K14280]
  121483665: U6 spliceosomal RNA [K14280]
  121483666: U6 spliceosomal RNA [K14280]
  121483667: U6 spliceosomal RNA [K14280]
  121483668: U6 spliceosomal RNA [K14280]
  121483669: U6 spliceosomal RNA [K14280]
  121483670: U6 spliceosomal RNA [K14280]
  121483671: U1 spliceosomal RNA [K14276]
  121483674: U6 spliceosomal RNA [K14280]
  121483675: U6 spliceosomal RNA [K14280]
  121483676: U6 spliceosomal RNA [K14280]
  121483677: U6 spliceosomal RNA [K14280]
  121483678: U6 spliceosomal RNA [K14280]
  121483680: U6 spliceosomal RNA [K14280]
  121483681: U6 spliceosomal RNA [K14280]
  121483683: U6 spliceosomal RNA [K14280]
  121483684: U6 spliceosomal RNA [K14280]
  121483685: U6 spliceosomal RNA [K14280]
  121483686: U6 spliceosomal RNA [K14280]
  121483687: U6 spliceosomal RNA [K14280]
  121483690: U6 spliceosomal RNA [K14280]
  121483694: U2 spliceosomal RNA [K14277]
  121483697: U6 spliceosomal RNA [K14280]
  121483737: U4 spliceosomal RNA [K14278]
  121483739: U4 spliceosomal RNA [K14278]
  121483741: U4 spliceosomal RNA [K14278]
  121483751: U4 spliceosomal RNA [K14278]
  121483752: U6 spliceosomal RNA [K14280]
  121483753: U6 spliceosomal RNA [K14280]
  121483754: U6 spliceosomal RNA [K14280]
  121483755: U6 spliceosomal RNA [K14280]
  121483756: U6 spliceosomal RNA [K14280]
  121483757: U6 spliceosomal RNA [K14280]
  121483758: U6 spliceosomal RNA [K14280]
  121483759: U6 spliceosomal RNA [K14280]
  121483760: U6 spliceosomal RNA [K14280]
  121483761: U6 spliceosomal RNA [K14280]
  121483762: U6 spliceosomal RNA [K14280]
  121483763: U6 spliceosomal RNA [K14280]
  121483764: U6 spliceosomal RNA [K14280]
  121483765: U6 spliceosomal RNA [K14280]
  121483808: splicing factor U2AF 35 kDa subunit-like protein [K12836]
  121483833: U6 spliceosomal RNA [K14280]
  121483905: U6 spliceosomal RNA [K14280]
  HNRNPK (121484233): heterogeneous nuclear ribonucleoprotein K isoform X1 [K12886]
  SNRNP70 (121484247): U1 small nuclear ribonucleoprotein 70 kDa isoform X1 [K11093]
  U2AF1L4 (121484257): splicing factor U2AF 26 kDa subunit isoform X1 [K12836]
  PRPF31 (121484310): U4/U6 small nuclear ribonucleoprotein Prp31 [K12844]
  SNRPA (121484326): U1 small nuclear ribonucleoprotein A [K11091]
  121484331: U1 small nuclear ribonucleoprotein C-like [K11095]
  121484631: small nuclear ribonucleoprotein E [K11097]
  121484664: THO complex subunit 6 homolog [K13175]
  AQR (121484781): RNA helicase aquarius [K12874]
  SMNDC1 (121485309): survival of motor neuron-related-splicing factor 30 isoform X1 [K12839]
  121485341: small nuclear ribonucleoprotein G-like [K11099]
  SNRPD2 (121485680): small nuclear ribonucleoprotein Sm D2 isoform X1 [K11096]
  SF3B5 (121485739): splicing factor 3B subunit 5 [K12832]
  121485874: U4 spliceosomal RNA [K14278]
  121485877: U5 spliceosomal RNA [K14279]
  121485878: U5 spliceosomal RNA [K14279]
  121485879: U5 spliceosomal RNA [K14279]
  121485881: U6 spliceosomal RNA [K14280]
  121485882: U6 spliceosomal RNA [K14280]
  121485883: U6 spliceosomal RNA [K14280]
  121485884: U6 spliceosomal RNA [K14280]
  121485885: U6 spliceosomal RNA [K14280]
  121485886: U6 spliceosomal RNA [K14280]
  121485887: U6 spliceosomal RNA [K14280]
  121485888: U6 spliceosomal RNA [K14280]
  121485889: U6 spliceosomal RNA [K14280]
  121485890: U6 spliceosomal RNA [K14280]
  121485891: U6 spliceosomal RNA [K14280]
  121485892: U6 spliceosomal RNA [K14280]
  121485893: U6 spliceosomal RNA [K14280]
  121485894: U6 spliceosomal RNA [K14280]
  121485895: U6 spliceosomal RNA [K14280]
  121485896: U6 spliceosomal RNA [K14280]
  121485897: U6 spliceosomal RNA [K14280]
  121485898: U6 spliceosomal RNA [K14280]
  121485899: U6 spliceosomal RNA [K14280]
  121485900: U6 spliceosomal RNA [K14280]
  121485901: U6 spliceosomal RNA [K14280]
  121485902: U6 spliceosomal RNA [K14280]
  121485903: U6 spliceosomal RNA [K14280]
  121485904: U6 spliceosomal RNA [K14280]
  121485907: U6 spliceosomal RNA [K14280]
  121485908: U6 spliceosomal RNA [K14280]
  121485909: U6 spliceosomal RNA [K14280]
  121485910: U6 spliceosomal RNA [K14280]
  121485911: U6 spliceosomal RNA [K14280]
  121485912: U6 spliceosomal RNA [K14280]
  121485913: U6 spliceosomal RNA [K14280]
